Organism: Parvibacter caecicola. Proteins placed by automatic annotation (unreviewed entries).

Sub-pathway: (S)-lactate from pyruvate
Step 1 of 1: L-lactate dehydrogenase (EC 1.1.1.27). Genes: ldh (E5982_09285, A0A4T9TC46)
  (S)-lactate + NAD(+) = pyruvate + NADH + H(+) [RHEA:23444]

Pathway: pyruvate fermentation to lactate (fermentation) in Parvibacter caecicola.
